N-acetylneuraminate degradation in Lawsonibacter faecis

Class: Amino-sugar metabolism. Proteins placed by automatic annotation (unreviewed entries).

Sub-pathway: D-fructose 6-phosphate from N-acetylneuraminate
Step 3 of 5: N-acylglucosamine-6-phosphate 2-epimerase (EC 5.1.3.9). Genes: nanE (H8S62_15180, A0A8J6JLS1)
  an N-acyl-D-glucosamine 6-phosphate = an N-acyl-D-mannosamine 6-phosphate [RHEA:23932]
Step 5 of 5: glucosamine-6-phosphate deaminase (EC 3.5.99.6). Genes: nagB (H8S62_15145, A0A8J6JEZ8)
  alpha-D-glucosamine 6-phosphate + H2O = beta-D-fructose 6-phosphate + NH4(+) [RHEA:12172]
